Organism: Mycobacterium lehmannii. Proteins placed by automatic annotation (unreviewed entries).

Sub-pathway: dimethylallyl diphosphate from (2E)-4-hydroxy-3-methylbutenyl diphosphate
Step 1 of 1: 4-hydroxy-3-methylbut-2-enyl diphosphate reductase (EC 1.17.7.4). Genes: ispH (AU192_04810, A0A101AAM2)
  isopentenyl diphosphate + 2 oxidized [2Fe-2S]-[ferredoxin] + H2O = (2E)-4-hydroxy-3-methylbut-2-enyl diphosphate + 2 reduced [2Fe-2S]-[ferredoxin] + 2 H(+) [RHEA:24488]
  dimethylallyl diphosphate + 2 oxidized [2Fe-2S]-[ferredoxin] + H2O = (2E)-4-hydroxy-3-methylbut-2-enyl diphosphate + 2 reduced [2Fe-2S]-[ferredoxin] + 2 H(+) [RHEA:24825]

Sub-pathway: dimethylallyl diphosphate from isopentenyl diphosphate
Step 1 of 1: isopentenyl-diphosphate Delta-isomerase (EC 5.3.3.2). Genes: idi (AU192_20230, A0A101A3N5)
  isopentenyl diphosphate = dimethylallyl diphosphate [RHEA:23284]

Pathway: dimethylallyl diphosphate biosynthesis (isoprenoid biosynthesis) in Mycobacterium lehmannii.
